Glycolysis in Mesoplasma tabanidae

Class: Carbohydrate degradation. Proteins placed by automatic annotation (unreviewed entries).

Sub-pathway: D-glyceraldehyde 3-phosphate and glycerone phosphate from D-glucose
Step 2 of 4: glucose-6-phosphate isomerase (EC 5.3.1.9). Genes: pgi (MTABA_v1c02680, A0A2K8P3Y7)
  alpha-D-glucose 6-phosphate = beta-D-fructose 6-phosphate [RHEA:11816]
Step 3 of 4: 6-phosphofructokinase (EC 2.7.1.11). Genes: pfkA (MTABA_v1c01820, A0A2K8P6Z8)
  beta-D-fructose 6-phosphate + ATP = beta-D-fructose 1,6-bisphosphate + ADP + H(+) [RHEA:16109]

Sub-pathway: D-glyceraldehyde 3-phosphate from glycerone phosphate
Step 1 of 1: triose-phosphate isomerase (EC 5.3.1.1). Genes: tpiA (MTABA_v1c05500, A0A2K8P4R6)
  D-glyceraldehyde 3-phosphate = dihydroxyacetone phosphate [RHEA:18585]

Sub-pathway: pyruvate from D-glyceraldehyde 3-phosphate
Step 2 of 5: phosphoglycerate kinase (EC 2.7.2.3). Genes: pgk (MTABA_v1c06260, A0A2K8P5S9)
  (2R)-3-phosphoglycerate + ATP = (2R)-3-phospho-glyceroyl phosphate + ADP [RHEA:14801]
Step 3 of 5: phosphoglycerate mutase (2,3-diphosphoglycerate-dependent) (EC 5.4.2.11); phosphoglycerate mutase (2,3-diphosphoglycerate-independent) (EC 5.4.2.12). Genes: gpm (MTABA_v1c05480, A0A2K8P4R5)
  (2R)-2-phosphoglycerate = (2R)-3-phosphoglycerate [RHEA:15901]
Step 4 of 5: phosphopyruvate hydratase (EC 4.2.1.11). Genes: eno (MTABA_v1c05120, A0A2K8P5G7)
  (2R)-2-phosphoglycerate = phosphoenolpyruvate + H2O [RHEA:10164]
Step 5 of 5: pyruvate kinase (EC 2.7.1.40). Genes: pyk (MTABA_v1c01830, A0A2K8P3W6)
  pyruvate + ATP = phosphoenolpyruvate + ADP + H(+) [RHEA:18157]
